Pathway: D-Amino acid metabolism - Candidatus Thiodictyon syntrophicum
KEGG pathway tsy00470
Organism: Candidatus Thiodictyon syntrophicum (Prokaryotes > Bacteria > other Gammaproteobacteria > Thiodictyon)
Projected from a reference pathway through KEGG orthologs, so not all of it need apply to this organism.
Only part of this genome's gene assignments is listed here.
Class: Metabolism > Metabolism of other amino acids

Reactions:
  D-Ornithine <=> 5-Amino-2-oxopentanoic acid. D-Ornithine + 2-Oxo acid <=> 5-Amino-2-oxopentanoic acid + D-Amino acid (R02459, EC 2.6.1.21). Catalysed by D-alanine transaminase: THSYN_23285.
  D-Arginine <=> 5-Guanidino-2-oxopentanoate. D-Arginine + 2-Oxo acid <=> 5-Guanidino-2-oxopentanoate + D-Amino acid (R02924, EC 2.6.1.21). Catalysed by D-alanine transaminase: THSYN_23285.
  L-Alanine <=> D-Alanine (R00401, EC 5.1.1.1). Catalysed by alanine racemase: THSYN_16505.
  D-Alanine <=> Pyruvate. D-Alanine + 2-Oxoglutarate <=> Pyruvate + D-Glutamate (R01148, EC 2.6.1.21). Catalysed by D-alanine transaminase: THSYN_23285.
  D-Alanine => D-Alanyl-D-alanine. ATP + 2 D-Alanine <=> ADP + Orthophosphate + D-Alanyl-D-alanine (R01150, EC 6.3.2.4). Catalysed by D-alanine-D-alanine ligase: THSYN_03530.
  D-Alanine <=> Pyruvate. D-Amino acid + Pyruvate <=> 2-Oxo acid + D-Alanine (R01344, EC 2.6.1.21). Catalysed by D-alanine transaminase: THSYN_23285.
  D-Glutamine => D-Glutamate. D-Glutamine + H2O <=> D-Glutamate + Ammonia (R01579, EC 3.5.1.2). Catalysed by glutaminase: THSYN_18290.
  D-Glutamate => UDP-N-acetylmuramoyl-L-alanyl-D-glutamate. ATP + UDP-N-acetylmuramoyl-L-alanine + D-Glutamate <=> ADP + Orthophosphate + UDP-N-acetylmuramoyl-L-alanyl-D-glutamate (R02783, EC 6.3.2.9). Catalysed by UDP-N-acetylmuramoylalanine--D-glutamate ligase: THSYN_03505.
  L-Glutamate <=> D-Glutamate (R00260, EC 5.1.1.3). Catalysed by glutamate racemase: THSYN_21805.
  D-Phenylalanine <=> Phenylpyruvate. D-Phenylalanine + 2-Oxoglutarate <=> Phenylpyruvate + D-Glutamate (R01582, EC 2.6.1.21). Catalysed by D-alanine transaminase: THSYN_23285.
  LL-2,6-Diaminoheptanedioate <=> meso-2,6-Diaminoheptanedioate (R02735, EC 5.1.1.7). Catalysed by diaminopimelate epimerase: THSYN_02545.
  meso-2,6-Diaminoheptanedioate => L-Lysine. meso-2,6-Diaminoheptanedioate <=> L-Lysine + CO2 (R00451, EC 4.1.1.20). Catalysed by diaminopimelate decarboxylase: THSYN_02535.
  D-Lysine => 6-Amino-2-oxohexanoate. D-Lysine + 2-Oxo acid <=> 6-Amino-2-oxohexanoate + D-Amino acid (R02851, EC 2.6.1.21). Catalysed by D-alanine transaminase: THSYN_23285.
